Reactions with no subsystem in Lutibacter profundi LP1
Subsystem of EMBL GEMs Lutibacter profundi LP1, a genome-scale metabolic model of Lutibacter profundi LP1. It holds 22 reactions and 13 genes.

- Arsenate + Reduced thioredoxin → Arsenite + H2O + Oxidized thioredoxin in the cytosol. Arsenate reductase (thioredoxin) (EC 1.20.4.4), encoded by WP_068208146.1.
- O-Acetyl-L-serine + Thiosulfate → Acetate + S-Sulfo-L-cysteine in the cytosol. CYSS2 (EC 2.5.1.47), encoded by WP_068210050.1.
- L-Glutamate + Mercaptopyruvate → 2-Oxoglutarate + L-Cysteine in the cytosol. Cysteine transaminase irreversible (EC 2.6.1.3), no gene assigned.
- L-Cysteine + O-Succinyl-L-homoserine → H+ + Succinate + L Cystathionine in the cytosol. O succinylhomoserine lyase  L cysteine, no gene assigned.
- H2O + L Cystathionine → 2-Oxobutanoate + L-Cysteine + Ammonium in the cytosol. Cystathionine g lyase, encoded by WP_068209443.1.
- 0.000215957 10-Formyltetrahydrofolate + 0.497466 L-Alanine + 0.000215957 S-Adenosyl-L-methionine + 0.286451 L-Arginine + 0.233442 L-Asparagine + 0.233442 L-Aspartate + 52.4155 ATP + 0.00504062 Calcium + 0.00504062 Chloride + 0.000557809 CoA + 9.68419e-05 Co2+ + 0.129292 CTP + 0.000686609 Cu2+ + 0.0886878 L-Cysteine + 0.0253397 DATP + 0.0261638 DCTP + 0.0261638 DGTP + 0.0253397 DTTP + 0.000215957 FAD + 0.00650293 Fe2+ + 0.00756142 Fe3+ + 0.254849 L-Glutamine + 0.254849 L-Glutamate + 0.59329 Glycine + 0.208303 GTP + 47.0666 H2O + 0.0917461 L-Histidine + 0.281354 L-Isoleucine + 0.189029 Potassium + 0.436303 L-Leucine + 0.332324 L-Lysine + 0.148832 L-Methionine + 0.00840103 Magnesium + 0.000215957 5,10-Methylenetetrahydrofolate + 0.000669178 Mn2+ + 9.68419e-05 Menaquinol 8 + 0.00177318 NAD+ + 0.000432883 NADP+ + 0.179414 L-Phenylalanine + 0.214074 L-Proline + 0.000215957 Pyridoxal 5'-phosphate + 0.000215957 Riboflavin + 0.208977 L-Serine + 0.004201 Sulfate + 0.000215957 5,6,7,8-Tetrahydrofolate + 0.000215957 Thiamine diphosphate + 0.245675 L-Threonine + 0.0550478 L-Tryptophan + 0.133541 L-Tyrosine + 0.0968419 Undecaprenyl-diphospho-N-acetylmuramoyl-(N-acetylglucosamine)-L-ala-D-glu-meso-2,6-diaminopimeloyl-D-ala-D-ala + 0.139553 UTP + 0.409798 L-Valine + 0.000330231 Zinc → 52.2462 ADP + 52.2462 H+ + 52.242 Phosphate + 0.749462 Diphosphate in the cytosol. Biomass reaction, no gene assigned.
- (S)-3-Hydroxydodecanoyl-CoA ⇌ H2O + Trans Dodec 2 enoyl CoA in the cytosol. 3 hydroxyacyl CoA dehydratase  3 hydroxydodecanoyl CoA, no gene assigned.
- Acetoacetyl-CoA + H+ + NADH ⇌ NAD+ + S 3 Hydroxybutyryl CoA in the cytosol. 3 hydroxyacyl CoA dehydrogenase  acetoacetyl CoA, encoded by WP_068205679.1 or WP_068211158.1.
- S 3 Hydroxybutyryl CoA ⇌ Crotonoyl-CoA + H2O in the cytosol. 3 hydroxyacyl CoA dehydratase  3 hydroxybutanoyl CoA, no gene assigned.
- 2-Hydroxyhepta-2-4-dienedioate ⇌ 2-Oxohept-3-ene-1,7-dioate in the cytosol. 2-hydroxyhepta-2,4-diene-1,7-dioate isomerase, no gene assigned.
- Acetoacetyl-CoA + Acetyl-CoA + H2O → CoA + H+ + Hydroxymethylglutaryl CoA in the cytosol. Hydroxymethylglutaryl CoA synthase (ir) (EC 2.3.3.10), no gene assigned.
- 2 H+ + 2 NADPH + Hydroxymethylglutaryl CoA → CoA + 2 NADP+ + R Mevalonate in the cytosol. Hydroxymethylglutaryl CoA reductase (ir) (EC 1.1.1.34), encoded by WP_068207151.1.
- 5-Formamido-1-(5-phospho-D-ribosyl)imidazole-4-carboxamide → H2O + IMP in the cytosol. IMP cyclohydrolase (EC 3.5.4.10), encoded by WP_068210318.1.
- (S)-2-Acetolactate + H+ + NADPH → (R)-2,3-Dihydroxy-3-methylbutanoate + NADP+ in the cytosol. Acetohydroxy acid isomeroreductase (EC 1.1.1.86), encoded by WP_068210072.1.
- Nicotinate D-ribonucleotide + Diphosphate ⇌ H+ + Nicotinate + 5-Phospho-alpha-D-ribose 1-diphosphate in the cytosol. Nicotinate phosphoribosyltransferase, no gene assigned.
- D-Glucosamine 6-phosphate → D-Glucosamine 1-phosphate in the cytosol. Phosphoglucosamine mutase (EC 5.4.2.10), no gene assigned.
- 3-Phospho-D-glyceroyl phosphate + ADP ⇌ 3-Phospho-D-glycerate + ATP in the cytosol. Phosphoglycerate kinase, encoded by WP_068208810.1.
- 3-Phospho-D-glycerate ⇌ D-Glycerate 2-phosphate in the cytosol. Phosphoglycerate mutase (EC 5.4.2.12), encoded by WP_068207815.1.
- D-Glucose 6-phosphate + H2O → D-Glucose + Phosphate in the cytosol. PPGKr (EC 3.1.3.9), encoded by WP_068206355.1.
- 2 S-Adenosyl-L-methionine + Coproporphyrinogen III + 2 NADPH + 2 Ferredoxin (oxidized form 4:2) → 2 CO2 + 2 5'-Deoxyadenosine + 2 H+ + 2 L-Methionine + 2 NADP+ + Protoporphyrinogen IX + 2 Ferredoxin (reduced form 4:2) in the cytosol. Oxygen Independent coproporphyrinogen-III oxidase, encoded by WP_068207262.1.
- H+ + NADH + 2 NADP+ + Ferredoxin (reduced form 4:2) → NAD+ + 2 NADPH + Ferredoxin (oxidized form 4:2) in the cytosol. Ferredoxin : nadp reductase, encoded by WP_068207548.1.
- 8 H+ + Sulfite + 3 Ferredoxin (reduced form 4:2) → 3 H2O + Hydrogen sulfide + 3 Ferredoxin (oxidized form 4:2) in the cytosol. Sulfite reductase (ferredoxin dependent), no gene assigned.